Path2Models BMID000000141627: Biotin metabolism
Organism: Anopheles gambiae str. PEST
4 reactions and 2 genes.
The model assigns no subsystems; reactions are grouped by the KEGG pathway of their KEGG reaction, so a group may be only a fragment of its pathway. Arrows are two-way because the pipeline did not curate directions.

- H(+) + ATP + biotin ⇌ diphosphate(3-) + biotinyl-5'-AMP in the intracellular. biotin:CoA ligase (AMP-forming) (EC 6.2.1.11, 6.3.4.10, 6.3.4.11, 6.3.4.15, 6.3.4.9), encoded by AgaP_AGAP001481. KEGG R01074.
- H(+) + AMP + Holo-[carboxylase] ⇌ biotinyl-5'-AMP + Apo-[carboxylase] in the intracellular. Biotinyl-5'-AMP:apo-[carboxylase] ligase (AMP-forming) (EC 6.3.4.10, 6.3.4.11, 6.3.4.15, 6.3.4.9), encoded by AgaP_AGAP001481. KEGG R05145.
- CO(2) + holo-[acyl-carrier protein] + 3-Ketopimeloyl-[acp] methyl ester ⇌ carboxyacetyl-[acyl-carrier protein] + Glutaryl-[acp] methyl ester in the intracellular. glutaryl-[acp]-methyl-ester:malonyl-[acyl-carrier protein] C-acyltransferase (decarboxylating) (EC 2.3.1.179, 2.3.1.41), encoded by AgaP_AGAP002809. KEGG R10119.
- CO(2) + holo-[acyl-carrier protein] + 3-Ketoglutaryl-[acp] methyl ester ⇌ carboxyacetyl-[acyl-carrier protein] + Malonyl-[acp] methyl ester in the intracellular. malonyl-[acyl-carrier protein]-methyl-ester:malonyl-[acyl-carrier protein] C-acyltransferase (EC 2.3.1.179, 2.3.1.41), encoded by AgaP_AGAP002809. KEGG R10115.